Organism: Geosporobacter ferrireducens IRF9, genome GCF_001750685.1 (Clostridia); 1 of 6 orthologous groups of one pathway present.

- ChiX, Type X secretion system peptidoglycan hydrolase component ChiX (COG6078): Gferi_RS17020 (WP_236932618.1, 313 aa)
Not found in this genome: ChiW (COG6077), ChiY (COG6079), ChiZ (COG6080), LydA (COG6081), ZliS (COG3926)

Pathway or system: Type X secretion system.
